23S rRNA modification in Dehalococcoides mccartyi 195

Genome GCF_000011905.1 (Chloroflexota); 1 of 12 orthologous groups present.

- RluA, 23S rRNA- or tRNA-specific pseudouridine synthase RluA (COG0564; EC 5.4.99.28;EC 5.4.99.29): DET_RS07040 (WP_234943806.1, 302 aa)
Not found in this genome: RlmE (COG0293), RlmF (COG3129), RlmH (COG1576), RlmJ (COG2961), RlmK (COG1092), RlmL (COG0116), RlmM (COG2933), RlmN (COG0820), RlhA (COG0826), MrnC (COG1939), YhaM (COG3481)
